Organism: Malus domestica
Source: MapMan bin assignment (PLAZA 5.0)

Genes assigned to this bin (4):
MD11G1070100, MD01G1154700, MD03G1065300, MD07G1223800

MapMan bin: Vesicle trafficking > post-Golgi trafficking > clathrin coated vesicle (CCV) machinery > clathrin triskelion structure > heavy chain
Identifier: 22.3.1.1.1
Parent bin: Vesicle trafficking > post-Golgi trafficking > clathrin coated vesicle (CCV) machinery > clathrin triskelion structure
